Acarbose and validamycin biosynthesis - Corynebacterium uberis
KEGG pathway cuw00525
Organism: Corynebacterium uberis (Prokaryotes > Bacteria > Actinomycetota > Corynebacterium)
Genes are placed on KEGG's reference pathway by orthology. The organism may not use every step.
Only part of this genome's gene assignments is listed here.
Class: Metabolism > Biosynthesis of other secondary metabolites

[Reactions]
* D-Glucose 1-phosphate => dTDP-glucose. dTTP + D-Glucose 1-phosphate <=> Diphosphate + dTDP-glucose (R02328, EC 2.7.7.24). Catalysed by glucose-1-phosphate thymidylyltransferase: rfbA (LH390_01455).
* dTDP-glucose => dTDP-4-oxo-6-deoxy-D-glucose. dTDP-glucose <=> dTDP-4-oxo-6-deoxy-D-glucose + H2O (R06513, EC 4.2.1.46). Catalysed by dTDP-glucose 4,6-dehydratase: rfbB (LH390_01445).
